Target: Znf48
Organism: Mus musculus (translated from human by orthology)
Identifier: Q3US17
Protein name: Zinc finger protein 48

Regulation collected from pathway and interaction resources:
1. Ar (Androgen receptor) regulates transcription of Znf48 [HTRIdb; PMID 20610535]
2. Binding partners, no direction known: Morf4l2 [HuRI, IntAct; PMID 32296183]